Protein biosynthesis > organelle machinery > plastidial ribosome > small ribosomal subunit proteome > component psPSRP2
Musa acuminata, MapMan bin assignment (PLAZA 5.0)

Identifier: 17.7.2.2.22
Parent bin: Protein biosynthesis > organelle machinery > plastidial ribosome > small ribosomal subunit proteome

Genes assigned to this bin (1):
- Ma04_g25980
